Alpha-ribazole biosynthesis in [Ruminococcus] lactaris ATCC 29176

Class: Nucleoside biosynthesis. Proteins placed by automatic annotation (unreviewed entries).

Sub-pathway: alpha-ribazole from 5,6-dimethylbenzimidazole
Step 1 of 2: nicotinate-nucleotide--dimethylbenzimidazole phosphoribosyltransferase (EC 2.4.2.21). Genes: cobT (RUMLAC_00833, B5CMY7)
  5,6-dimethylbenzimidazole + nicotinate beta-D-ribonucleotide = alpha-ribazole 5'-phosphate + nicotinate + H(+) [RHEA:11196]
